A KEGG organism pathway
Organism: Leptopilina heterotoma (Eukaryotes > Animals > Insects > Hymenoptera)
Derived from the reference map by orthology, which does not show that the pathway is active here.
Only part of this genome's gene assignments is listed here.

Reaction sequence 1 (genes listed for only part of it):
1) Palmitoyl-CoA => trans-Hexadec-2-enoyl-CoA. Palmitoyl-CoA + FAD <=> trans-Hexadec-2-enoyl-CoA + FADH2 (R01279, EC 1.3.3.6, 1.3.8.7, 1.3.8.9). Catalysed by acyl-CoA oxidase: ACOX1 (122501461), 122502115, 122502123, 122502124, 122502126, 122506167, 122509652; acyl-CoA dehydrogenase: Mcad (122499283); very long chain acyl-CoA dehydrogenase: Acadvl (122497687).
2) trans-Hexadec-2-enoyl-CoA <=> (S)-3-Hydroxyhexadecanoyl-CoA. (S)-3-Hydroxyhexadecanoyl-CoA <=> trans-Hexadec-2-enoyl-CoA + H2O (R04738, EC 4.2.1.17). Catalysed by enoyl-CoA hydratase: Echs1 (122500802); enoyl-CoA hydratase / long-chain 3-hydroxyacyl-CoA dehydrogenase: Mtpalpha (122498904).
3) (S)-3-Hydroxyhexadecanoyl-CoA <=> 3-Oxopalmitoyl-CoA. (S)-3-Hydroxyhexadecanoyl-CoA + NAD+ <=> 3-Oxopalmitoyl-CoA + NADH + H+ (R04737, EC 1.1.1.211). Catalysed by enoyl-CoA hydratase / long-chain 3-hydroxyacyl-CoA dehydrogenase: Mtpalpha.
4) 3-Oxopalmitoyl-CoA <=> Tetradecanoyl-CoA + Acetyl-CoA. Tetradecanoyl-CoA + Acetyl-CoA <=> CoA + 3-Oxopalmitoyl-CoA (R03991, EC 2.3.1.16). Catalysed by acetyl-CoA acyltransferase 2: yip2 (122510718); acetyl-CoA acyltransferase: Mtpbeta (122501500).
5) Tetradecanoyl-CoA => trans-Tetradec-2-enoyl-CoA. Tetradecanoyl-CoA + FAD <=> trans-Tetradec-2-enoyl-CoA + FADH2 (R03990, EC 1.3.3.6, 1.3.8.7, 1.3.8.9). Catalysed by acyl-CoA oxidase: ACOX1, 122502115, 122502123, 122502124, 122502126, 122506167, 122509652; acyl-CoA dehydrogenase: Mcad; very long chain acyl-CoA dehydrogenase: Acadvl.
6) trans-Tetradec-2-enoyl-CoA <=> (S)-3-Hydroxytetradecanoyl-CoA. (S)-3-Hydroxytetradecanoyl-CoA <=> trans-Tetradec-2-enoyl-CoA + H2O (R04740, EC 4.2.1.17). Catalysed by enoyl-CoA hydratase: Echs1; enoyl-CoA hydratase / long-chain 3-hydroxyacyl-CoA dehydrogenase: Mtpalpha.
7) (S)-3-Hydroxytetradecanoyl-CoA <=> 3-Oxotetradecanoyl-CoA. (S)-3-Hydroxytetradecanoyl-CoA + NAD+ <=> 3-Oxotetradecanoyl-CoA + NADH (R04739, EC 1.1.1.211). Catalysed by enoyl-CoA hydratase / long-chain 3-hydroxyacyl-CoA dehydrogenase: Mtpalpha.
8) 3-Oxotetradecanoyl-CoA <=> Lauroyl-CoA + Acetyl-CoA. Lauroyl-CoA + Acetyl-CoA <=> CoA + 3-Oxotetradecanoyl-CoA (R03858, EC 2.3.1.16). Catalysed by acetyl-CoA acyltransferase 2: yip2; acetyl-CoA acyltransferase: Mtpbeta.
9) Lauroyl-CoA => 2-trans-Dodecenoyl-CoA. Lauroyl-CoA + FAD <=> 2-trans-Dodecenoyl-CoA + FADH2 (R03857, EC 1.3.3.6, 1.3.8.7). Catalysed by acyl-CoA oxidase: ACOX1, 122502115, 122502123, 122502124, 122502126, 122506167, 122509652; acyl-CoA dehydrogenase: Mcad.
10) 2-trans-Dodecenoyl-CoA <=> (S)-3-Hydroxydodecanoyl-CoA. (S)-3-Hydroxydodecanoyl-CoA <=> 2-trans-Dodecenoyl-CoA + H2O (R04170, EC 4.2.1.17). Catalysed by enoyl-CoA hydratase: Echs1; enoyl-CoA hydratase / long-chain 3-hydroxyacyl-CoA dehydrogenase: Mtpalpha.
11) (S)-3-Hydroxydodecanoyl-CoA <=> 3-Oxododecanoyl-CoA. (S)-3-Hydroxydodecanoyl-CoA + NAD+ <=> 3-Oxododecanoyl-CoA + NADH + H+ (R04741, EC 1.1.1.211). Catalysed by enoyl-CoA hydratase / long-chain 3-hydroxyacyl-CoA dehydrogenase: Mtpalpha.
12) 3-Oxododecanoyl-CoA <=> Decanoyl-CoA + Acetyl-CoA. Decanoyl-CoA + Acetyl-CoA <=> CoA + 3-Oxododecanoyl-CoA (R04742, EC 2.3.1.16). Catalysed by acetyl-CoA acyltransferase 2: yip2; acetyl-CoA acyltransferase: Mtpbeta.
13) Decanoyl-CoA => trans-Dec-2-enoyl-CoA. Decanoyl-CoA + FAD <=> trans-Dec-2-enoyl-CoA + FADH2 (R04754, EC 1.3.3.6, 1.3.8.7). Catalysed by acyl-CoA oxidase: ACOX1, 122502115, 122502123, 122502124, 122502126, 122506167, 122509652; acyl-CoA dehydrogenase: Mcad.
14) trans-Dec-2-enoyl-CoA <=> (S)-Hydroxydecanoyl-CoA. (S)-Hydroxydecanoyl-CoA <=> trans-Dec-2-enoyl-CoA + H2O (R04744, EC 4.2.1.17). Catalysed by enoyl-CoA hydratase: Echs1; enoyl-CoA hydratase / long-chain 3-hydroxyacyl-CoA dehydrogenase: Mtpalpha.
15) (S)-Hydroxydecanoyl-CoA <=> 3-Oxodecanoyl-CoA. (S)-Hydroxydecanoyl-CoA + NAD+ <=> 3-Oxodecanoyl-CoA + NADH + H+ (R04743, EC 1.1.1.211). Catalysed by enoyl-CoA hydratase / long-chain 3-hydroxyacyl-CoA dehydrogenase: Mtpalpha.
16) 3-Oxodecanoyl-CoA <=> Octanoyl-CoA + Acetyl-CoA. Octanoyl-CoA + Acetyl-CoA <=> CoA + 3-Oxodecanoyl-CoA (R03778, EC 2.3.1.16). Catalysed by acetyl-CoA acyltransferase 2: yip2; acetyl-CoA acyltransferase: Mtpbeta.
17) Octanoyl-CoA => trans-Oct-2-enoyl-CoA. Octanoyl-CoA + FAD <=> trans-Oct-2-enoyl-CoA + FADH2 (R03777, EC 1.3.3.6, 1.3.8.7). Catalysed by acyl-CoA oxidase: ACOX1, 122502115, 122502123, 122502124, 122502126, 122506167, 122509652; acyl-CoA dehydrogenase: Mcad.
18) trans-Oct-2-enoyl-CoA <=> (S)-3-Hydroxyoctanoyl-CoA. (S)-3-Hydroxyoctanoyl-CoA <=> trans-Oct-2-enoyl-CoA + H2O (R04746, EC 4.2.1.17). Catalysed by enoyl-CoA hydratase: Echs1; enoyl-CoA hydratase / long-chain 3-hydroxyacyl-CoA dehydrogenase: Mtpalpha.
19) (S)-3-Hydroxyoctanoyl-CoA <=> 3-Oxooctanoyl-CoA. (S)-3-Hydroxyoctanoyl-CoA + NAD+ <=> 3-Oxooctanoyl-CoA + NADH + H+ (R04745, EC 1.1.1.211). Catalysed by enoyl-CoA hydratase / long-chain 3-hydroxyacyl-CoA dehydrogenase: Mtpalpha.
20) 3-Oxooctanoyl-CoA <=> Hexanoyl-CoA + Acetyl-CoA. Hexanoyl-CoA + Acetyl-CoA <=> CoA + 3-Oxooctanoyl-CoA (R04747, EC 2.3.1.16). Catalysed by acetyl-CoA acyltransferase 2: yip2; acetyl-CoA acyltransferase: Mtpbeta.
21) Hexanoyl-CoA => trans-Hex-2-enoyl-CoA. Hexanoyl-CoA + FAD <=> trans-Hex-2-enoyl-CoA + FADH2 (R04751, EC 1.3.3.6, 1.3.8.1, 1.3.8.5, 1.3.8.7). Catalysed by acyl-CoA oxidase: ACOX1, 122502115, 122502123, 122502124, 122502126, 122506167, 122509652; butyryl-CoA dehydrogenase: Arc42 (122511148); acyl-CoA dehydrogenase: Mcad; short-chain 2-methylacyl-CoA dehydrogenase: 122507144.
22) trans-Hex-2-enoyl-CoA <=> (S)-Hydroxyhexanoyl-CoA. (S)-Hydroxyhexanoyl-CoA <=> trans-Hex-2-enoyl-CoA + H2O (R04749, EC 4.2.1.17). Catalysed by enoyl-CoA hydratase: Echs1; enoyl-CoA hydratase / long-chain 3-hydroxyacyl-CoA dehydrogenase: Mtpalpha.
23) (S)-Hydroxyhexanoyl-CoA <=> 3-Oxohexanoyl-CoA. (S)-Hydroxyhexanoyl-CoA + NAD+ <=> 3-Oxohexanoyl-CoA + NADH + H+ (R04748, EC 1.1.1.211). Catalysed by enoyl-CoA hydratase / long-chain 3-hydroxyacyl-CoA dehydrogenase: Mtpalpha.
24) 3-Oxohexanoyl-CoA <=> Butanoyl-CoA + Acetyl-CoA. Acetyl-CoA + Butanoyl-CoA <=> CoA + 3-Oxohexanoyl-CoA (R01177, EC 2.3.1.16, 2.3.1.9). Catalysed by acetyl-CoA C-acetyltransferase: Acat1 (122512262), Acat2 (122512768); acetyl-CoA acyltransferase 2: yip2; acetyl-CoA acyltransferase: Mtpbeta.
25) Butanoyl-CoA => Crotonoyl-CoA. Butanoyl-CoA + FAD <=> FADH2 + Crotonoyl-CoA (R01175, EC 1.3.3.6, 1.3.8.1, 1.3.8.7). Catalysed by acyl-CoA oxidase: ACOX1, 122502115, 122502123, 122502124, 122502126, 122506167, 122509652; butyryl-CoA dehydrogenase: Arc42; acyl-CoA dehydrogenase: Mcad; short-chain 2-methylacyl-CoA dehydrogenase: 122507144.
26) Crotonoyl-CoA <=> (S)-3-Hydroxybutanoyl-CoA. (S)-3-Hydroxybutanoyl-CoA <=> Crotonoyl-CoA + H2O (R03026, EC 4.2.1.17). Catalysed by enoyl-CoA hydratase: Echs1; enoyl-CoA hydratase / long-chain 3-hydroxyacyl-CoA dehydrogenase: Mtpalpha.
27) (S)-3-Hydroxybutanoyl-CoA <=> Acetoacetyl-CoA. Reaction R01975.
28) Acetoacetyl-CoA <=> Acetyl-CoA. 2 Acetyl-CoA <=> CoA + Acetoacetyl-CoA (R00238, EC 2.3.1.16, 2.3.1.9). Catalysed by acetyl-CoA C-acetyltransferase: Acat1, Acat2; acetyl-CoA acyltransferase 2: yip2; acetyl-CoA acyltransferase: Mtpbeta.

Further reactions:
Hexadecanoic acid <=> Palmitoyl-CoA. ATP + Hexadecanoic acid + CoA <=> AMP + Palmitoyl-CoA + Diphosphate (R01280, EC 6.2.1.3). Catalysed by long-chain-fatty-acid---CoA ligase: 122501777, Acsl (122503909); long-chain-fatty-acid---CoA ligase: bgm (122506076).
L-Palmitoylcarnitine => Palmitoyl-CoA. Palmitoyl-CoA + L-Carnitine <=> CoA + L-Palmitoylcarnitine (R01923, EC 2.3.1.21). Catalysed by carnitine O-palmitoyltransferase 1, liver isoform: whd (122511006); carnitine O-palmitoyltransferase 2: CPT2 (122512972), 122512987.
Glutaryl-CoA => Crotonoyl-CoA. Glutaryl-CoA + FAD <=> FADH2 + Crotonoyl-CoA + CO2 (R02487, EC 1.3.8.6). Catalysed by glutaryl-CoA dehydrogenase: 122501369.
cis,cis-3,6-Dodecadienoyl-CoA <=> trans,cis-Lauro-2,6-dienoyl-CoA (R04756, EC 5.3.3.8). Catalysed by Delta3-Delta2-enoyl-CoA isomerase: 122511235; Delta3-Delta2-enoyl-CoA isomerase: 122502150.
Primary alcohol <=> Aldehyde. Primary alcohol + NAD+ <=> Aldehyde + NADH + H+ (R00623, EC 1.1.1.1). Catalysed by S-(hydroxymethyl)glutathione dehydrogenase / alcohol dehydrogenase: 122499286, 122502290, 122502352, 122511198.
Aldehyde <=> Fatty acid. Aldehyde + NAD+ + H2O <=> Fatty acid + NADH + H+ (R00631, EC 1.2.1.3). Catalysed by aldehyde dehydrogenase (NAD+): 122498064, 122498066, Aldh (122498554); aldehyde dehydrogenase family 7 member A1: Aldh7A1 (122498710).

Name of this pathway: Fatty acid degradation - Leptopilina heterotoma
KEGG pathway lht00071
Class: Metabolism > Lipid metabolism

Modules complete in this genome:
beta-Oxidation, acyl-CoA synthesis (M00086)
beta-Oxidation (M00087)
